A KEGG organism pathway
Organism: Thiothrix subterranea (Prokaryotes > Bacteria > other Gammaproteobacteria > Thiothrix)
Derived from the reference map by orthology, which does not show that the pathway is active here.

[Interactions and regulation (reference wiring, genes placed by orthology)]
  Orthophosphate is linked to phoR (relation type not given).
  phoR activates phoB and HMY34_10645 [phoB1] by phosphorylation.
  HMY34_10645 [phoB1] induces expression of HMY34_17955 [phoD].
  Nitrate/Nitrite is linked to HMY34_17020 [narX]/HMY34_19360 [narX] (relation type not given).
  HMY34_17020 [narX]/HMY34_19360 [narX] activates narL/HMY34_19365 [narL] by phosphorylation.
  narL/HMY34_19365 [narL] induces expression of HMY34_17060 [narG], narH, narJ and narI.
  Magnesium cation is linked to HMY34_16180 [phoQ] (relation type not given).
  HMY34_16180 [phoQ] activates HMY34_16185 [phoP] by phosphorylation.
  Polymyxin B is linked to HMY34_16180 [phoQ] (relation type not given).
  HMY34_18325 [baeS] activates HMY34_18330 [baeR] by phosphorylation.
  glnD activates HMY34_14505 [glnB].
  HMY34_14505 [glnB] activates HMY34_05565 [glnL].
  HMY34_05565 [glnL] activates ntrC by phosphorylation.
  ntrC induces expression of glnA/HMY34_05525 [glnA].
  Nitrogen is linked to HMY34_05565 [glnL] and HMY34_09440 [ntrY] (relation type not given).
  HMY34_09440 [ntrY] activates HMY34_09435 [ntrX] by phosphorylation.
  HMY34_09435 [ntrX] induces expression of nifA.
  Succinate/(S)-Malate/L-Aspartate is linked to HMY34_08015 [dctB] (relation type not given).
  HMY34_08015 [dctB] activates HMY34_08010 [dctD] by phosphorylation.
  HMY34_14495 [pilS] activates the complex of HMY34_14490 [pilR] + HMY34_15260 [rpoN] by phosphorylation.
  The complex of HMY34_14490 [pilR] + HMY34_15260 [rpoN] induces expression of HMY34_14460 [pilA].
  The complex of HMY34_10710 [pilJ]/HMY34_04000 [pilJ] + HMY34_10720 [chpA] + HMY34_10705 [pilI]/HMY34_03990 [pilI] activates HMY34_10695 [pilG] and HMY34_10700 [pilH]/HMY34_03985 [pilH] by phosphorylation.
  HMY34_13560 [algZ] activates HMY34_13565 [algR] by phosphorylation.
  Oxygen is linked to HMY34_07645 [fixL] (relation type not given).
  HMY34_16120 [two-component system, sensor histidine kinase] activates HMY34_12230 [hptB]/HMY34_03065 [hptB] by phosphorylation.

[Genes]
  phoR (HMY34_17840): phosphate regulon sensor histidine kinase PhoR [K07636; EC 2.7.13.3]
  phoB (HMY34_17845): phosphate regulon transcriptional regulator PhoB [K07657]
  phoB (HMY34_17995): phosphate regulon transcriptional regulator PhoB [K07657]
  HMY34_10645: response regulator [K07658]
  HMY34_17955: alkaline phosphatase D family protein [K01113; EC 3.1.3.1]
  HMY34_17890: phosphate ABC transporter substrate-binding protein [K02040]
  HMY34_19385: phosphate ABC transporter substrate-binding protein [K02040]
  HMY34_16180: GHKL domain-containing protein [K07637; EC 2.7.13.3]
  HMY34_16185: response regulator transcription factor [K07660]
  HMY34_13500: response regulator transcription factor [K07659]
  HMY34_11985: Do family serine endopeptidase [K04771; EC 3.4.21.107]
  HMY34_16230: Do family serine endopeptidase [K04771; EC 3.4.21.107]
  HMY34_00085: DegQ family serine endoprotease [K04771; EC 3.4.21.107]
  HMY34_18325: HAMP domain-containing protein [K07642; EC 2.7.13.3]
  HMY34_18330: response regulator [K07664]
  HMY34_17790: response regulator [K07667]
  HMY34_14000: COX15/CtaA family protein [K02259; EC 1.17.99.9]
  dnaA (HMY34_09955): chromosomal replication initiator protein DnaA [K02313]
  HMY34_13560: histidine kinase [K08082; EC 2.7.13.3]
  HMY34_13565: response regulator transcription factor [K08083]
  HMY34_17020: HAMP domain-containing protein [K07673; EC 2.7.13.3]
  HMY34_19360: GAF domain-containing protein [K07673; EC 2.7.13.3]
  narL (HMY34_17015): two-component system response regulator NarL [K07684]
  HMY34_19365: response regulator [K07684]
  HMY34_17060: nitrate reductase subunit alpha [K00370; EC 1.7.5.1, 1.7.99.-]
  narH (HMY34_17065): nitrate reductase subunit beta [K00371; EC 1.7.5.1, 1.7.99.-]
  narI (HMY34_17075): respiratory nitrate reductase subunit gamma [K00374; EC 1.7.5.1, 1.7.99.-]
  narJ (HMY34_17070): nitrate reductase molybdenum cofactor assembly chaperone [K00373]
  csrA (HMY34_02550): carbon storage regulator CsrA [K03563]
  glnD (HMY34_15965): [protein-PII] uridylyltransferase [K00990; EC 2.7.7.59]
  HMY34_14505: P-II family nitrogen regulator [K04751]
  HMY34_05565: PAS domain-containing protein [K07708; EC 2.7.13.3]
  ntrC (HMY34_05560): nitrogen regulation protein NR(I) [K07712]
  HMY34_05525: glutamine synthetase type III [K01915; EC 6.3.1.2]
  glnA (HMY34_05530): glutamate--ammonia ligase [K01915; EC 6.3.1.2]
  HMY34_09440: HAMP domain-containing protein [K13598; EC 2.7.13.3]
  HMY34_09435: sigma-54-dependent Fis family transcriptional regulator [K13599]
  nifA (HMY34_13055): nif-specific transcriptional activator NifA [K02584]
  HMY34_06120: acetyl-CoA C-acetyltransferase [K00626; EC 2.3.1.9]
  HMY34_00145: extracellular solute-binding protein [K08478]
  HMY34_08015: sensor histidine kinase [K10125; EC 2.7.13.3]
  HMY34_08010: sigma-54-dependent Fis family transcriptional regulator [K10126]
  HMY34_14495: histidine kinase [K02668; EC 2.7.13.3]
  HMY34_14490: sigma-54-dependent Fis family transcriptional regulator [K02667]
  HMY34_15260: RNA polymerase factor sigma-54 [K03092]
  HMY34_14460: pilin [K02650]
  HMY34_04880: hydrogenase small subunit [K06282; EC 1.12.99.6]
  HMY34_04860: nickel-dependent hydrogenase large subunit [K06281; EC 1.12.99.6]
  HMY34_14290: hypothetical protein [K03620]
  HMY34_19525: PAS domain S-box protein [K13924; EC 2.1.1.80, 3.1.1.61]
  HMY34_10710: methyl-accepting chemotaxis protein [K02660]
  HMY34_04000: methyl-accepting chemotaxis protein [K02660]
  HMY34_10705: chemotaxis protein CheW [K02659]
  HMY34_03990: chemotaxis protein CheW [K02659]
  HMY34_10720: response regulator [K06596]
  HMY34_10695: response regulator [K02657]
  HMY34_10700: response regulator [K02658]
  HMY34_03985: response regulator [K02658]
  HMY34_10725: chemotaxis protein CheW [K06598]
  HMY34_07935: TRAP transporter substrate-binding protein [K11688]
  HMY34_07940: TRAP transporter small permease [K11689]
  HMY34_07945: TRAP transporter large permease subunit [K11690]
  HMY34_07645: hypothetical protein [K14986; EC 2.7.13.3]
  HMY34_14590: Crp/Fnr family transcriptional regulator [K10914]
  HMY34_05495: cyclic nucleotide-binding domain-containing protein [K10914]
  petA (HMY34_15755): ubiquinol-cytochrome c reductase iron-sulfur subunit [K00411; EC 7.1.1.8]
  petA (HMY34_18490): ubiquinol-cytochrome c reductase iron-sulfur subunit [K00411; EC 7.1.1.8]
  HMY34_15760: cytochrome B [K00412]
  HMY34_15765: cytochrome c1 [K00413]
  ccoN (HMY34_18065): cytochrome-c oxidase, cbb3-type subunit I [K00404; EC 7.1.1.9]
  ccoO (HMY34_18070): cytochrome-c oxidase, cbb3-type subunit II [K00405]
  ccoP (HMY34_18080): cytochrome-c oxidase, cbb3-type subunit III [K00406]
  HMY34_16760: cytochrome bd-I ubiquinol oxidase subunit CydA [K00425; EC 7.1.1.7]
  HMY34_02060: cytochrome bd-I ubiquinol oxidase subunit CydA [K00425; EC 7.1.1.7]
  cydB (HMY34_16765): cytochrome d ubiquinol oxidase subunit II [K00426; EC 7.1.1.7]
  cydB (HMY34_02065): cytochrome d ubiquinol oxidase subunit II [K00426; EC 7.1.1.7]
  cydX (HMY34_16770): cytochrome bd-I oxidase subunit CydX [K00424; EC 7.1.1.7]
  cydX (HMY34_02070): cytochrome bd-I oxidase subunit CydX [K00424; EC 7.1.1.7]
  HMY34_10975: TolC family outer membrane protein [K12340]
  HMY34_14645: polysaccharide export protein [K01991]
  HMY34_17245: polysaccharide export protein [K01991]
  HMY34_02615: low molecular weight phosphotyrosine protein phosphatase [K25307; EC 3.1.3.48]
  HMY34_16120: response regulator [K20974; EC 2.7.13.3]
  HMY34_12230: Hpt domain-containing protein [K20976]
  HMY34_03065: Hpt domain-containing protein [K20976]

[Compounds on the reference map, across all species]
Oxygen; Orthophosphate; L-Glutamate; D-Glucose; Manganese; Oxaloacetate; Zinc cation; Succinate; L-Aspartate; L-Glutamine; Copper; Nitrite; D-Glucose 6-phosphate; Fumarate; (S)-Malate; Citrate; Acetoacetate; CO; Potassium cation; Nitrate; Hydrogen; Nickel; Magnesium cation; Ubiquinone; Nitric oxide; L-Noradrenaline; Nitrogen; L-Adrenaline; Menaquinone; L-Fucose; Trimethylamine N-oxide; Bacitracin; Tetrathionate; (3R)-3-Hydroxydodecanoyl-[acyl-carrier protein]; 2-Demethylmenaquinone; Fe-enterobactin; Vancomycin; Lead; Polymyxin B; N-(3-(S)-Hydroxybutyryl)homoserine lactone; 3-Hydroxy-palmitic acid methyl ester; Ramoplanin A2; Colistin sulfate; Fe3+; AI-2; 3',5'-Cyclic diGMP; CAI-1; 12-Methyltetradecanoic acid; cis-11-Methyl-2-dodecenoic acid; AIP-1; CSP; AIP-2; AIP-3; AIP-4; AgrD1 peptide

This pathway is Two-component system - Thiothrix subterranea.
KEGG pathway tsb02020
Class: Environmental Information Processing > Signal transduction

Two-component signal transduction systems enable bacteria to sense, respond, and adapt to changes in their environment or in their intracellular state. Each two-component system consists of a sensor protein-histidine kinase (HK) and a response regulator (RR). In the prototypical two-component pathway, the sensor HK phosphorylates its own conserved His residue in response to a signal(s) in the environment. Subsequently, the phosphoryl group of HK is transferred onto a specific Asp residue on the RR. The activated RR can then effect changes in cellular physiology, often by regulating gene expression. Two-component pathways thus often enable cells to sense and respond to stimuli by inducing changes in transcription.

[Related pathways]
  Oxidative phosphorylation; Peptidoglycan biosynthesis; Nitrogen metabolism; Bacterial chemotaxis; Flagellar assembly; Bacterial secretion system
